One subsystem of AGORA2 Acidaminobacter hydrogenoformans DSM 2784, a genome-scale metabolic model of Acidaminobacter hydrogenoformans DSM 2784, version 2.01: 24 reactions and 24 genes.

1. alcohol dehydrogenase (ethanol), EC 1.1.1.1, 1.1.1.71
   Ethanol + Nicotinamide adenine dinucleotide <-> Acetaldehyde + proton + Nicotinamide adenine dinucleotide - reduced  (cytosol)
   Genes: BLP63_RS08420

2. Aldehyde Dehydrogenase (Acetaldehyde, NAD), EC 1.2.1.3, 1.2.1.5
   Acetaldehyde + Water + Nicotinamide adenine dinucleotide -> Acetate + 2 proton + Nicotinamide adenine dinucleotide - reduced  (cytosol)
   Genes: BLP63_RS10115

3. Acetyl Coenzyme A Synthetase, EC 6.2.1.1
   Acetate + ATP + Coenzyme A -> Acetyl-CoA + AMP + Diphosphate  (cytosol)

4. pyruvate dehydrogenase (dihydrolipoamide) reversible, EC 2.3.1.12
   S-Acetyldihydrolipoamide + Coenzyme A <-> Acetyl-CoA + dihydrolipoamide  (cytosol)
   Genes: BLP63_RS08840

5. pyruvate dehydrogenase (dihydrolipoamide dehydrogenase), EC 1.8.1.4
   dihydrolipoamide + Nicotinamide adenine dinucleotide -> proton + lipoamide + Nicotinamide adenine dinucleotide - reduced  (cytosol)
   Genes: BLP63_RS08845 or BLP63_RS07330

6. Enolase, EC 4.2.1.11
   D-Glycerate 2-phosphate <-> Water + Phosphoenolpyruvate  (cytosol)
   Genes: BLP63_RS12480

7. Pyruvate Kinase, EC 2.7.1.40
   ADP + proton + Phosphoenolpyruvate -> ATP + Pyruvate  (cytosol)
   Genes: BLP63_RS09895

8. L-Lactate Dehydrogenase, EC 1.1.1.27
   L-lactate + Nicotinamide adenine dinucleotide <-> proton + Nicotinamide adenine dinucleotide - reduced + Pyruvate  (cytosol)
   Genes: BLP63_RS04220 or BLP63_RS12150

9. Pyruvate,phosphate dikinase., EC 2.7.9.1
   ATP + hydrogenphosphate + Pyruvate -> AMP + proton + Phosphoenolpyruvate + Diphosphate  (cytosol)
   Genes: BLP63_RS02930

10. phosphoenolpyruvate synthase, EC 2.7.9.2
   ATP + Water + Pyruvate -> AMP + 2 proton + Phosphoenolpyruvate + hydrogenphosphate  (cytosol)
   Genes: BLP63_RS05225

11. glucose-1-phosphate adenylyltransferase, EC 2.7.7.27
   ATP + D-Glucose 1-phosphate + proton -> ADP alpha-D-glucoside(2-) + Diphosphate  (cytosol)
   Genes: BLP63_RS07300 and BLP63_RS07295

12. Phosphofructokinase, EC 2.7.1.11
   ATP + D-Tagatose 6-phosphate -> ADP + proton + D-Tagatose 1,6-biphosphate  (cytosol)
   Genes: BLP63_RS09900

13. Phosphoglycerate Mutase, EC 5.4.2.1, 5.4.2.11, 5.4.2.12
   D-Glycerate 2-phosphate <-> 3-Phospho-D-glycerate  (cytosol)
   Genes: BLP63_RS12485 or BLP63_RS00630

14. Phosphoglycerate Kinase, EC 2.7.2.3
   3-Phospho-D-glycerate + ATP <-> 3-Phospho-D-glyceroyl phosphate + ADP  (cytosol)
   Genes: BLP63_RS12495

15. Glyceraldehyde-3-Phosphate Dehydrogenase, EC 1.2.1.12, 1.2.1.59
   Glyceraldehyde 3-phosphate + Nicotinamide adenine dinucleotide + hydrogenphosphate <-> 3-Phospho-D-glyceroyl phosphate + proton + Nicotinamide adenine dinucleotide - reduced  (cytosol)
   Genes: BLP63_RS12500 or BLP63_RS07005

16. Phosphoglucomutase, EC 5.4.2.2, 5.4.2.5, 5.4.2.8
   D-Glucose 1-phosphate <-> D-Glucose 6-phosphate  (cytosol)

17. alpha-D-Glucose 6-phosphate ketol-isomerase, EC 5.3.1.9
   D-Glucose 6-phosphate <-> beta-D-glucose 6-phosphate  (cytosol)
   Genes: BLP63_RS06610 or BLP63_RS04440

18. beta-D-Glucose 6-phosphate ketol-isomerase, EC 5.3.1.9
   beta-D-glucose 6-phosphate <-> D-Fructose 6-phosphate  (cytosol)
   Genes: BLP63_RS06610 or BLP63_RS04440

19. Phosphofructokinase, EC 2.7.1.11
   ATP + D-Fructose 6-phosphate -> ADP + D-Fructose 1,6-bisphosphate + proton  (cytosol)
   Genes: BLP63_RS09900

20. Fructose-Bisphosphate Aldolase, EC 4.1.2.13
   D-Fructose 1,6-bisphosphate <-> Dihydroxyacetone phosphate + Glyceraldehyde 3-phosphate  (cytosol)
   Genes: BLP63_RS07455

21. Triose-Phosphate Isomerase, EC 5.3.1.1
   Dihydroxyacetone phosphate <-> Glyceraldehyde 3-phosphate  (cytosol)
   Genes: BLP63_RS12490

22. Fructose-Bisphosphatase, EC 3.1.3.11
   D-Fructose 1,6-bisphosphate + Water -> D-Fructose 6-phosphate + hydrogenphosphate  (cytosol)
   Genes: BLP63_RS06715

23. Glucose-6-Phosphate Isomerase, EC 5.3.1.9
   D-Glucose 6-phosphate <-> D-Fructose 6-phosphate  (cytosol)
   Genes: BLP63_RS06610 or BLP63_RS04440

24. D-Glyceraldehyde:NAD+ Oxidoreductase Ec:1.2.1.3
   D-Glyceraldehyde + Water + Nicotinamide adenine dinucleotide <-> D-glycerate + 2 proton + Nicotinamide adenine dinucleotide - reduced  (cytosol)
   Genes: BLP63_RS10115

Genes: BLP63_RS08420, BLP63_RS10115, BLP63_RS12480, BLP63_RS07455, BLP63_RS06715, BLP63_RS06610, BLP63_RS04440, BLP63_RS12500, BLP63_RS07005, BLP63_RS07300, BLP63_RS07295, BLP63_RS04220, BLP63_RS12150, BLP63_RS08840, BLP63_RS08845, BLP63_RS07330, BLP63_RS09900, BLP63_RS12495, BLP63_RS12485, BLP63_RS00630, BLP63_RS02930, BLP63_RS05225, BLP63_RS09895, BLP63_RS12490

Subsystem: Glycolysis/gluconeogenesis